MapMan bin: Cell cycle organisation > mitosis and meiosis > meiotic recombination > meiotic crossover > FANCM-MHF DNA remodeling complex > component MHF2
Species: Vaccinium macrocarpon
Database: MapMan bin assignment (PLAZA 5.0)
Identifier: 13.3.5.5.4.3
Parent bin: Cell cycle organisation > mitosis and meiosis > meiotic recombination > meiotic crossover > FANCM-MHF DNA remodeling complex

Genes assigned to this bin (1):
- vmacro16689
